# Amino acid metabolism > biosynthesis > aspartate family > aspartate-derived amino acids > lysine > hydroxy-tetrahydrodihydrodipicolinate synthase

Organism: Cucumis sativus L.
Source: MapMan bin assignment (PLAZA 5.0)

Genes assigned to this bin (1):
- CsaV3_3G009570

Identifier: 4.1.2.2.3.1
Parent bin: Amino acid metabolism > biosynthesis > aspartate family > aspartate-derived amino acids > lysine
